Pathway: Teichoic acid biosynthesis - Thiocapsa bogorovii
KEGG pathway tbog00552
Organism: Thiocapsa bogorovii (Prokaryotes > Bacteria > other Gammaproteobacteria > Thiocapsa)
Genes are placed on KEGG's reference pathway by orthology. The organism may not use every step.
Class: Metabolism > Glycan biosynthesis and metabolism

Reactions
di-trans,poly-cis-Undecaprenyl diphosphate => di-trans,poly-cis-Undecaprenyl phosphate. di-trans,poly-cis-Undecaprenyl diphosphate + H2O <=> di-trans,poly-cis-Undecaprenyl phosphate + Orthophosphate (R05627, EC 3.6.1.27). Catalysed by undecaprenyl-diphosphatase: LT988_22165; undecaprenyl-diphosphatase: LT988_09355.
UDP-N-acetyl-D-glucosamine + di-trans,poly-cis-Undecaprenyl phosphate => N-Acetyl-alpha-D-glucosaminyl-diphospho-ditrans,octacis-undecaprenol. UDP-N-acetyl-D-glucosamine + di-trans,poly-cis-Undecaprenyl phosphate <=> N-Acetyl-alpha-D-glucosaminyl-diphospho-ditrans,octacis-undecaprenol + UMP (R12859, EC 2.7.8.33). Catalysed by UDP-GlcNAc:undecaprenyl-phosphate/decaprenyl-phosphate GlcNAc-1-phosphate transferase: LT988_23915.
N-Acetyl-alpha-D-glucosaminyl-diphospho-ditrans,octacis-undecaprenol + UDP-N-acetyl-D-mannosamine => N-Acetyl-beta-D-mannosaminyl-(1->4)-N-acetyl-alpha-D-glucosaminyl-diphospho-ditrans,octacis-undecaprenol. UDP-N-acetyl-D-mannosamine + N-Acetyl-alpha-D-glucosaminyl-diphospho-ditrans,octacis-undecaprenol <=> N-Acetyl-beta-D-mannosaminyl-(1->4)-N-acetyl-alpha-D-glucosaminyl-diphospho-ditrans,octacis-undecaprenol + UDP (R06129, EC 2.4.1.187). Catalysed by N-acetylglucosaminyldiphosphoundecaprenol N-acetyl-beta-D-mannosaminyltransferase: LT988_23895.
UDP-D-glucose + 1,2-Diacyl-sn-glycerol => alpha-Glc-DAG. UDP-D-glucose + 1,2-Diacyl-sn-glycerol <=> UDP + alpha-Glc-DAG (R12902, EC 2.4.1.337). Catalysed by 1,2-diacylglycerol 3-alpha-glucosyltransferase: LT988_09675.
